Organism: Chelonoidis abingdonii. Proteins placed by automatic annotation (unreviewed entries).

Sub-pathway: (S)-lactate from pyruvate
Step 1 of 1: L-lactate dehydrogenase (EC 1.1.1.27). Genes: LDHA (A0A8C0GJM0), LDHB (A0A8C0J5G5)
  (S)-lactate + NAD(+) = pyruvate + NADH + H(+) [RHEA:23444]

Pathway: pyruvate fermentation to lactate (fermentation) in Chelonoidis abingdonii.
